Phosphatidylinositol phosphate metabolism in Macaca fascicularis
Subsystem of 9541 (GEMsforTrophicLevels), a genome-scale metabolic model of Macaca fascicularis. It holds 20 reactions and 21 genes.

reaction | equation | compartment | EC | gene rule | PMID
H8MTer_L: H8 Mannosyltransferase, Endoplasmic Reticulum | dolichyl-phosphate-D-mannose + gpi heparan sulfate → dolichyl-phosphate + H+ + Mannosyl-3-(Phosphoethanolaminyl-Mannosyl)-Glucosaminyl-Acylphosphatidylinositol (M4A) | endoplasmic reticulum | - | PIGZ | 15208306
H8MTer_U: H8 Mannosyltransferase, Endoplasmic Reticulum | dolichyl-phosphate-D-mannose + gpi heparan sulfate → dolichyl-phosphate + H+ + Mannosyl-3-(Phosphoethanolaminyl-Mannosyl)-Glucosaminyl-Acylphosphatidylinositol (M4A)) | endoplasmic reticulum | - | PIGZ | 15208306
M4ATAer: M4A Transamidase, Endoplasmic Reticulum | glycophosphatidylinositol-(GPI)-anchored-protein-precursor + Mannosyl-3-(Phosphoethanolaminyl-Mannosyl)-Glucosaminyl-Acylphosphatidylinositol (M4A)) → gpi_sig + Mannosyl-3-(Phosphoethanolaminyl-Mannosyl)-Glucosaminyl-Acylphosphatidylinositol-Protein (M4A) | endoplasmic reticulum | 1.4.3.14 | GPAA1 and PIGK and PIGU and PIGS | 10727241, 11483512, 12802054, 15208306, 9356492, 9468317
M4BET2er: M4B Phosphoethanolaminyl Transferase, Endoplasmic Reticulum | mem2emgacpail heparan sulfate + PE-LD pool → 1,2-diacylglycerol-LD-PE pool + Mannosyl-3-(Phosphoethanolaminyl-Mannosyl)-Glucosaminyl-Acylphosphatidylinositol (M4A)) | endoplasmic reticulum | - | PIGG and PIGF | 15208306, 15632136
RE1447N: Phosphatidylinositol-3,4-Bisphosphate 4-Phosphatase | H2O + phosphatidylinositol-4,5-bisphosphate ⇌ 1-phosphatidyl-1D-myo-inositol-5-phosphate + Pi | nucleus | 3.1.3.66 | - | 11756679, 7556092, 7567999, 9295334, 9356448
RE1448N: Phosphatidylinositol-3,4,5-Trisphosphate 3-Phosphatase | 1-phosphatidyl-1D-myo-inositol-5-phosphate + H2O → PI pool + Pi | nucleus | 3.1.3.67 | - | 7556092, 9367831
RE2973N: Phosphatidylinositol 3-Kinase | 1-phosphatidyl-1D-myo-inositol-5-phosphate + ATP → ADP + H+ + phosphatidylinositol-3,5-bisphosphate | nucleus | 2.7.1.137 | (PIK3C2B and ENSMFAG00000033659) or PIK3C2G | 10358929, 11493657, 9043658, 9211928
RE2972G: 1-Phosphatidylinositol 4-Kinase | 1-phosphatidyl-1D-myo-inositol-5-phosphate + ATP → ADP + H+ + phosphatidylinositol-4,5-bisphosphate | Golgi apparatus | 2.7.1.67 | PI4KA or PI4KB | 10358929, 11493657, 7961848, 9211928
RE2972R: Phosphatidylinositol 3-Kinase | 1-phosphatidyl-1D-myo-inositol-5-phosphate + ATP → ADP + H+ + phosphatidylinositol-4,5-bisphosphate | endoplasmic reticulum | 2.7.1.137 | PI4KA or PI4KB | 10358929, 11493657, 9043658, 9211928
RE2974G: 1-Phosphatidylinositol-4-Phosphate 5-Kinase | ATP + 1-phosphatidyl-1D-myo-inositol-3-phosphate → ADP + H+ + phosphatidylinositol-3,5-bisphosphate | Golgi apparatus | 2.7.1.68 | PIP5K1A or PIP5K1B | 10231032, 10358929, 11493657, 9211928
RE1957G: 1-Phosphatidylinositol-4-Phosphate 5-Kinase | ATP + phosphatidylinositol-3,5-bisphosphate → ADP + H+ + phosphatidylinositol-3,4,5-trisphosphate | Golgi apparatus | 2.7.1.68 | PIP5K1A or PIP5K1B | 10231032, 10358929, 11493657, 9211928
RE2974N: 1-Phosphatidylinositol-4-Phosphate 5-Kinase | 1-phosphatidyl-1D-myo-inositol-3-phosphate + ATP → ADP + H+ + phosphatidylinositol-3,5-bisphosphate | nucleus | 2.7.1.68 | - | 10231032, 10358929, 11493657, 9211928
RE2974R: 1-Phosphatidylinositol-4-Phosphate 5-Kinase | 1-phosphatidyl-1D-myo-inositol-3-phosphate + ATP → ADP + H+ + phosphatidylinositol-3,5-bisphosphate | endoplasmic reticulum | 2.7.1.68 | PIP4K2A or PIP4K2B or PIP4K2C | 10231032, 10358929, 11493657, 9211928
RE1957R: 1-Phosphatidylinositol-4-Phosphate 5-Kinase | ATP + phosphatidylinositol-3,5-bisphosphate → ADP + H+ + phosphatidylinositol-3,4,5-trisphosphate | endoplasmic reticulum | 2.7.1.68 | PIP4K2A or PIP4K2B or PIP4K2C | 10231032, 10358929, 11493657, 9211928
RE3268R: Phosphatidylinositol-3,4,5-Trisphosphate 3-Phosphatase | H2O + phosphatidylinositol-3,4,5-trisphosphate ⇌ phosphatidylinositol-3,5-bisphosphate + Pi | endoplasmic reticulum | 3.1.3.67 | TPTE2 | 7556092
RE3273C: Phospholipase D | H2O + PI pool → H+ + inositol + phosphatidate-LD-PI pool | cytosol | 3.1.4.4 | PLD2 | 3135804
RE3273G: Phospholipase D | H2O + PI pool → H+ + inositol + phosphatidate-LD-PI pool | Golgi apparatus | 3.1.4.4 | PLD1 | 3135804
RE3273R: Phospholipase D | H2O + PI pool → H+ + inositol + phosphatidate-LD-PI pool | endoplasmic reticulum | 3.1.4.4 | PLD1 | 3135804
RE1447M: Phosphatidylinositol-3,4-Bisphosphate 4-Phosphatase | H2O + phosphatidylinositol-4,5-bisphosphate ⇌ Pi + 1-phosphatidyl-1D-myo-inositol-5-phosphate | mitochondria | 3.1.3.66 | OXSM | 11756679, 7556092, 7567999, 9295334, 9356448
RE2972M: 1-Phosphatidylinositol 4-Kinase | ATP + 1-phosphatidyl-1D-myo-inositol-5-phosphate → ADP + H+ + phosphatidylinositol-4,5-bisphosphate | mitochondria | 2.7.1.67 | PI4KA or PI4KB | 10358929, 11493657, 7961848, 9211928

Genes: PIGZ, GPAA1, PIGK, PIGU, PIGS, PIGG, PIGF, OXSM, PIP5K1A, PIP5K1B, PIP4K2A, PIP4K2B, PIP4K2C, PI4KA, PI4KB, PIK3C2B, ENSMFAG00000033659, PIK3C2G, TPTE2, PLD2, PLD1